EMBL GEMs Snodgrassella alvi wkB2: Transport, extracellular
Organism: Snodgrassella alvi wkB2
36 reactions and 18 genes.
The model file names no subsystems; reactions are grouped by the subsystem or pathway that their identifiers have in BiGG, VMH, KEGG or MetaCyc, so a group may be only a fragment of its pathway.

1. 4 aminobutyrate reversible transport in via proton symport (ABUTt2r)
   4-Aminobutanoate [extracellular space] + H+ [extracellular space] <=> 4-Aminobutanoate [cytosol] + H+ [cytosol]
   Genes: WP_080690480.1

2. Acetoacetate transport via proton symport (ACACt2)
   Acetoacetate [extracellular space] + H+ [extracellular space] <=> Acetoacetate [cytosol] + H+ [cytosol]
   Genes: SALWKB2_RS08830 [WP_025331312_1]

3. Acetaldehyde reversible transport (ACALDt)
   Acetaldehyde [extracellular space] <=> Acetaldehyde [cytosol]
   Genes: none (spontaneous)

4. 2 oxoglutarate reversible transport via symport (AKGt2r)
   2-Oxoglutarate [extracellular space] + H+ [extracellular space] <=> 2-Oxoglutarate [cytosol] + H+ [cytosol]
   Genes: SALWKB2_RS01640 [WP_025329952_1]

5. L alanine reversible transport via proton symport (ALAt2r)
   L-Alanine [extracellular space] + H+ [extracellular space] <=> L-Alanine [cytosol] + H+ [cytosol]
   Genes: SALWKB2_RS10300 [WP_025331594_1]

6. Aspartate transport via proton symport (2 H) (ASPt2_2)
   L-Aspartate [extracellular space] + 2 H+ [extracellular space] => L-Aspartate [cytosol] + 2 H+ [cytosol]
   Genes: SALWKB2_RS09015 [WP_025331347_1]

7. Butyrate transport via proton symport, reversible (BUTt2r)
   Butyrate (n-C4:0) [extracellular space] + H+ [extracellular space] <=> Butyrate (n-C4:0) [cytosol] + H+ [cytosol]
   Genes: SALWKB2_RS08830 [WP_025331312_1]

8. Benzoate transport (diffusion) (BZt)
   Benzoate [extracellular space] <=> Benzoate [cytosol]
   Genes: none (spontaneous)

9. CO2 transporter via diffusion (CO2t)
   CO2 [extracellular space] <=> CO2 [cytosol]
   Genes: none (spontaneous)

10. D lactate transport via proton symport (D_LACt2)
   H+ [extracellular space] + D-Lactate [extracellular space] <=> H+ [cytosol] + D-Lactate [cytosol]
   Genes: SALWKB2_RS03240 [WP_025330253_1]

11. Ethanolamine transport via diffusion  extracellular (ETHAt)
   Ethanolamine [extracellular space] <=> Ethanolamine [cytosol]

12. Fumarate transport via proton symport (2 H) (FUMt2_2)
   Fumarate [extracellular space] + 2 H+ [extracellular space] => Fumarate [cytosol] + 2 H+ [cytosol]
   Genes: SALWKB2_RS09015 [WP_025331347_1]

13. Glycolate transport via proton symport, reversible (GLYCLTt2r)
   Glycolate [extracellular space] + H+ [extracellular space] <=> Glycolate [cytosol] + H+ [cytosol]
   Genes: SALWKB2_RS03240 [WP_025330253_1]

14. Glycine reversible transport via proton symport (GLYt2r)
   Glycine [extracellular space] + H+ [extracellular space] <=> Glycine [cytosol] + H+ [cytosol]
   Genes: SALWKB2_RS10300 [WP_025331594_1]

15. Guanine reversible transport via proton symport (GUAt2r)
   Guanine [extracellular space] + H+ [extracellular space] => Guanine [cytosol] + H+ [cytosol]
   Genes: SALWKB2_RS10750 [WP_025331682_1]

16. H2O transport via diffusion (H2Ot)
   H2O [extracellular space] <=> H2O [cytosol]
   Genes: none (spontaneous)

17. H2St
   Hydrogen sulfide [extracellular space] <=> Hydrogen sulfide [cytosol]
   Genes: none (spontaneous)

18. Hypoxanthine reversible transport via proton symport (HXANt2r)
   H+ [extracellular space] + Hypoxanthine [extracellular space] => H+ [cytosol] + Hypoxanthine [cytosol]
   Genes: SALWKB2_RS10750 [WP_025331682_1]

19. Potassium reversible transport  via proton symport (Kt2r)
   H+ [extracellular space] + Potassium [extracellular space] => H+ [cytosol] + Potassium [cytosol]
   Genes: WP_025330265.1 or SALWKB2_RS06500 [WP_025330868_1]

20. L lactate reversible transport via proton symport (L_LACt2r)
   H+ [extracellular space] + L-Lactate [extracellular space] <=> H+ [cytosol] + L-Lactate [cytosol]
   Genes: SALWKB2_RS01915 [WP_025330002_1] or SALWKB2_RS03240 [WP_025330253_1]

21. L lysine reversible transport via proton symport (LYSt2r)
   H+ [extracellular space] + L-Lysine [extracellular space] => H+ [cytosol] + L-Lysine [cytosol]
   Genes: WP_025331465.1

22. Malate transport via proton symport (2 H) (MALt2_2)
   2 H+ [extracellular space] + L-Malate [extracellular space] => 2 H+ [cytosol] + L-Malate [cytosol]
   Genes: SALWKB2_RS09015 [WP_025331347_1]

23. Ammonia reversible transport (NH4t)
   Ammonium [extracellular space] <=> Ammonium [cytosol]
   Genes: none (spontaneous)

24. NO transport (diffusion) (NOt)
   Nitric oxide [extracellular space] <=> Nitric oxide [cytosol]

25. O2 transport  diffusion (O2t)
   O2 [extracellular space] <=> O2 [cytosol]
   Genes: none (spontaneous)

26. Phosphate reversible transport via symport (PIt2r)
   H+ [extracellular space] + Phosphate [extracellular space] <=> H+ [cytosol] + Phosphate [cytosol]
   Genes: SALWKB2_RS03245 [WP_025330254_1]

27. L proline reversible transport via proton symport (PROt2r)
   H+ [extracellular space] + L-Proline [extracellular space] <=> H+ [cytosol] + L-Proline [cytosol]
   Genes: SALWKB2_RS03650 [WP_025330328_1] or proP [WP_080690424_1]

28. Na+/Proline-L symporter (PROt4)
   Sodium [extracellular space] + L-Proline [extracellular space] => Sodium [cytosol] + L-Proline [cytosol]
   Genes: WP_038648831.1

29. Pyridoxine transport via diffusion (PYDXNtr)
   Pyridoxine [extracellular space] <=> Pyridoxine [cytosol]

30. Pyruvate transport in via proton symport (PYRt2)
   H+ [extracellular space] + Pyruvate [extracellular space] <=> H+ [cytosol] + Pyruvate [cytosol]
   Genes: SALWKB2_RS01915 [WP_025330002_1]

31. L-serine via sodium symport (SERt4)
   Sodium [extracellular space] + L-Serine [extracellular space] => Sodium [cytosol] + L-Serine [cytosol]
   Genes: sstT [WP_025331653_1]

32. Spermidine transport out via proton antiport (SPMDt3)
   Spermidine [cytosol] + H+ [extracellular space] => H+ [cytosol] + Spermidine [extracellular space]
   Genes: tet(C) [WP_000841446_1]

33. Succinate transport via proton symport (2 H) (SUCCt2_2)
   2 H+ [extracellular space] + Succinate [extracellular space] => 2 H+ [cytosol] + Succinate [cytosol]
   Genes: SALWKB2_RS09015 [WP_025331347_1]

34. Succinate transport via proton symport (SUCCt2r)
   H+ [extracellular space] + Succinate [extracellular space] <=> H+ [cytosol] + Succinate [cytosol]
   Genes: SALWKB2_RS01640 [WP_025329952_1]

35. L-threonine  via sodium symport (THRt4)
   Sodium [extracellular space] + L-Threonine [extracellular space] => Sodium [cytosol] + L-Threonine [cytosol]
   Genes: sstT [WP_025331653_1]

36. Uracil transport via facilated diffusion (URAt)
   Uracil [extracellular space] <=> Uracil [cytosol]
   Genes: WP_025330478.1